Mureine biosynthesis in Ichthyobacterium seriolicida JBKA-6

Genome GCF_002369955.1 (Bacteroidota); 11 of 11 orthologous groups present.

- MurA, UDP-N-acetylglucosamine enolpyruvyl transferase (COG0766; EC 2.5.1.7): JBKA6_RS06170 (WP_096686883.1, 437 aa)
  phosphoenolpyruvate + UDP-N-acetyl-alpha-D-glucosamine = UDP-N-acetyl-3-O-(1-carboxyvinyl)-alpha-D-glucosamine + phosphate
- MurB, UDP-N-acetylmuramate dehydrogenase (COG0812; 1.3.1.98): JBKA6_RS01625 (WP_262490694.1, 342 aa)
  UDP-N-acetyl-alpha-D-muramate + NADP(+) = UDP-N-acetyl-3-O-(1-carboxyvinyl)-alpha-D-glucosamine + NADPH + H(+)
- MurC, UDP-N-acetylmuramate-alanine ligase (COG0773; EC 6.3.2.8): JBKA6_RS03245 (WP_096685817.1, 301 aa), JBKA6_RS06195 (WP_317044156.1, 444 aa)
  UDP-N-acetyl-alpha-D-muramate + L-alanine + ATP = UDP-N-acetyl-alpha-D-muramoyl-L-alanine + ADP + phosphate + H(+)
- MurD, UDP-N-acetylmuramoylalanine-D-glutamate ligase (COG0771; EC 6.3.2.9): JBKA6_RS06210 (WP_096686901.1, 446 aa)
  UDP-N-acetyl-alpha-D-muramoyl-L-alanine + D-glutamate + ATP = UDP-N-acetyl-alpha-D-muramoyl-L-alanyl-D-glutamate + ADP + phosphate + H(+)
- MurE, UDP-N-acetylmuramyl tripeptide synthase (COG0769; EC 6.3.2.13): JBKA6_RS06220 (WP_096686906.1, 487 aa)
  UDP-N-acetyl-alpha-D-muramoyl-L-alanyl-D-glutamate + meso-2,6-diaminopimelate + ATP = UDP-N-acetyl-alpha-D-muramoyl-L-alanyl-gamma-D-glutamyl-meso-2,6-diaminopimelate + ADP + phosphate + H(+)
- MurF, UDP-N-acetylmuramyl pentapeptide synthase (COG0770; EC 6.3.2.10): JBKA6_RS05555 (WP_096686658.1, 826 aa), JBKA6_RS07015 (WP_096687177.1, 426 aa)
  UDP-N-acetyl-alpha-D-muramoyl-L-alanyl-gamma-D-glutamyl-L-lysine + D-alanyl-D-alanine + ATP = UDP-N-acetyl-alpha-D-muramoyl-L-alanyl-gamma-D-glutamyl-L-lysyl-D-alanyl-D-alanine + ADP + phosphate + H(+)
- Rfe, UDP-N-acetylmuramyl pentapeptide phosphotransferase/UDP-N-acetylglucosamine-1-phosphate transferase (COG0472; EC 2.7.8.13): JBKA6_RS06215 (WP_096686903.1, 404 aa)
  UDP-N-acetyl-alpha-D-muramoyl-L-alanyl-gamma-D-glutamyl-L-lysyl-D-alanyl-D-alanine + di-trans,octa-cis-undecaprenyl phosphate = Mur2Ac(oyl-L-Ala-gamma-D-Glu-L-Lys-D-Ala-D-Ala)-di-trans,octa-cis-undecaprenyl diphosphate + UMP
- MurG, UDP-N-acetylglucosamine:LPS N-acetylglucosamine transferase (COG0707; EC 2.4.1.227): JBKA6_RS06200 (WP_096686895.1, 365 aa)
  Mur2Ac(oyl-L-Ala-gamma-D-Glu-L-Lys-D-Ala-D-Ala)-di-trans,octa-cis-undecaprenyl diphosphate + UDP-N-acetyl-alpha-D-glucosamine = beta-D-GlcNAc-(1->4)-Mur2Ac(oyl-L-Ala-gamma-D-Glu-L-Lys-D-Ala-D-Ala)-di-trans,octa-cis-undecaprenyl diphosphate + UDP + H(+)
- MurI, Glutamate racemase (COG0796; EC 5.1.1.3): JBKA6_RS04185 (WP_231952034.1, 264 aa)
  L-glutamate = D-glutamate
- DdlA, D-alanine-D-alanine ligase (COG1181; EC 6.3.2.4): JBKA6_RS05050 (WP_096686482.1, 325 aa)
  2 D-alanine + ATP = D-alanyl-D-alanine + ADP + phosphate + H(+)
- Alr, Alanine racemase (COG0787; EC 5.1.1.1): JBKA6_RS05555 (WP_096686658.1, 826 aa)
  L-alanine = D-alanine
